Organism: Penicillium digitatum PHI26. Proteins placed by automatic annotation (unreviewed entries).

Member: tRNA (guanine(46)-N(7))-methyltransferase (EC 2.1.1.33). Genes: TRM8 (PDIG_40910, K9GHZ4)
  guanosine(46) in tRNA + S-adenosyl-L-methionine = N(7)-methylguanosine(46) in tRNA + S-adenosyl-L-homocysteine [RHEA:42708]
Other members. Genes: PDIG_50780 (K9GDN5)

Pathway: N(7)-methylguanine-tRNA biosynthesis (trna modification) in Penicillium digitatum PHI26.
